# Carotenoid biosynthesis - Polaribacter sejongensis
KEGG pathway pun00906
Organism: Polaribacter sejongensis (Prokaryotes > Bacteria > Bacteroidota > Polaribacter)
Derived from the reference map by orthology, which does not show that the pathway is active here.
Class: Metabolism > Metabolism of terpenoids and polyketides

Lycopene biosynthesis, geranylgeranyl-PP => lycopene (module M00097, complete in this genome)
1. Geranylgeranyl diphosphate => Prephytoene diphosphate. 2 Geranylgeranyl diphosphate <=> Diphosphate + Prephytoene diphosphate (R02065, EC 2.5.1.32). Catalysed by 15-cis-phytoene synthase: NQP51_04455.
2. Prephytoene diphosphate => 15-cis-Phytoene. Prephytoene diphosphate <=> Diphosphate + 15-cis-Phytoene (R04218, EC 2.5.1.32). Catalysed by 15-cis-phytoene synthase: NQP51_04455.
3. 15-cis-Phytoene => 15,9'-dicis-Phytofluene. Reaction R09653. No gene is listed for this step.
4. 15,9'-dicis-Phytofluene => 9,15,9'-tricis-zeta-Carotene. Reaction R09654. No gene is listed for this step.
5. 9,15,9'-tricis-zeta-Carotene => 9,9'-dicis-zeta-Carotene. Reaction R09655. No gene is listed for this step.
6. 9,9'-dicis-zeta-Carotene => 7,9,9'-tricis-Neurosporene. Reaction R09656. No gene is listed for this step.
7. 7,9,9'-tricis-Neurosporene => 7,9,7',9'-tetracis-Lycopene. Reaction R09658. No gene is listed for this step.
8. 7,9,7',9'-tetracis-Lycopene => Lycopene. Reaction R07512. No gene is listed for this step.
9. From the product of step 2: 15-cis-Phytoene => all-trans-Phytofluene. 15-cis-Phytoene + Acceptor <=> all-trans-Phytofluene + Reduced acceptor (R09692, EC 1.3.99.28, 1.3.99.29, 1.3.99.31). Catalysed by phytoene desaturase: crtI (NQP51_04460).
10. all-trans-Phytofluene => all-trans-zeta-Carotene. all-trans-Phytofluene + Acceptor <=> all-trans-zeta-Carotene + Reduced acceptor (R04787, EC 1.3.99.28, 1.3.99.29, 1.3.99.31). Catalysed by phytoene desaturase: crtI.
11. all-trans-zeta-Carotene => all-trans-Neurosporene. all-trans-zeta-Carotene + Reduced acceptor + Oxygen <=> all-trans-Neurosporene + 2 H2O + Acceptor (R04798, EC 1.3.99.26, 1.3.99.28, 1.3.99.31). Catalysed by phytoene desaturase: crtI.
12. all-trans-Neurosporene => Lycopene. all-trans-Neurosporene + Reduced acceptor + Oxygen <=> Lycopene + Acceptor + 2 H2O (R04800, EC 1.3.99.26, 1.3.99.31). Catalysed by phytoene desaturase: crtI.

Zeaxanthin biosynthesis, lycopene => beta-carotene => zeaxanthin (module M01045, complete in this genome)
1. Lycopene <=> gamma-Carotene (R05341, EC 5.5.1.19). Catalysed by lycopene beta-cyclase: NQP51_04445.
2. gamma-Carotene <=> beta-Carotene (R03824, EC 5.5.1.19). Catalysed by lycopene beta-cyclase: NQP51_04445.
3. beta-Carotene => beta-Cryptoxanthin. beta-Carotene + 2 Reduced ferredoxin + H+ + Oxygen <=> beta-Cryptoxanthin + 2 Oxidized ferredoxin + H2O (R07558, EC 1.14.15.24). Catalysed by beta-carotene 3-hydroxylase: NQP51_04450.
4. beta-Cryptoxanthin => Zeaxanthin. beta-Cryptoxanthin + 2 Reduced ferredoxin + H+ + Oxygen <=> Zeaxanthin + 2 Oxidized ferredoxin + H2O (R07559, EC 1.14.15.24). Catalysed by beta-carotene 3-hydroxylase: NQP51_04450.

Lutein biosynthesis, plants, lycopene => lutein (module M01040, partly present)
1. Lycopene => delta-Carotene. Reaction R06963. No gene is listed for this step.
2. delta-Carotene <=> alpha-Carotene (R06962, EC 5.5.1.19). Catalysed by lycopene beta-cyclase: NQP51_04445.
3. alpha-Carotene => Zeinoxanthin. alpha-Carotene + 2 Reduced ferredoxin + H+ + Oxygen <=> Zeinoxanthin + 2 Oxidized ferredoxin + H2O (R07530, EC 1.14.15.24). Catalysed by beta-carotene 3-hydroxylase: NQP51_04450.
4. Zeinoxanthin => Lutein. Reaction R07531. No gene is listed for this step.

Further reactions
Canthaxanthin => Phoenicoxanthin. Canthaxanthin + 2 Reduced ferredoxin + H+ + Oxygen <=> Phoenicoxanthin + 2 Oxidized ferredoxin + H2O (R07568, EC 1.14.15.24). Catalysed by beta-carotene 3-hydroxylase: NQP51_04450.
Phoenicoxanthin => Astaxanthin. Phoenicoxanthin + 2 Reduced ferredoxin + H+ + Oxygen <=> Astaxanthin + 2 Oxidized ferredoxin + H2O (R07572, EC 1.14.15.24). Catalysed by beta-carotene 3-hydroxylase: NQP51_04450.
Prephytoene diphosphate => 15-cis-Phytoene. Prephytoene diphosphate <=> all-trans-Phytoene + Diphosphate (R07270, EC 2.5.1.32). Catalysed by 15-cis-phytoene synthase: NQP51_04455.
all-trans-Neurosporene <=> beta-Zeacarotene (R04801, EC 5.5.1.19). Catalysed by lycopene beta-cyclase: NQP51_04445.
beta-Zeacarotene <=> 7,8-Dihydro-beta-carotene (R07856, EC 5.5.1.19). Catalysed by lycopene beta-cyclase: NQP51_04445.
alpha-Cryptoxanthin => Lutein. alpha-Cryptoxanthin + 2 Reduced ferredoxin + H+ + Oxygen <=> Lutein + 2 Oxidized ferredoxin + H2O (R07851, EC 1.14.15.24). Catalysed by beta-carotene 3-hydroxylase: NQP51_04450.
Echinenone => 3'-Hydroxyechinenone. Echinenone + 2 Reduced ferredoxin + H+ + Oxygen <=> 3'-Hydroxyechinenone + 2 Oxidized ferredoxin + H2O (R07561, EC 1.14.15.24). Catalysed by beta-carotene 3-hydroxylase: NQP51_04450.
3'-Hydroxyechinenone => Adonixanthin. 3'-Hydroxyechinenone + 2 Reduced ferredoxin + H+ + Oxygen <=> Adonixanthin + 2 Oxidized ferredoxin + H2O (R07569, EC 1.14.15.24). Catalysed by beta-carotene 3-hydroxylase: NQP51_04450.
Echinenone => 3-Hydroxyechinenone. Echinenone + 2 Reduced ferredoxin + H+ + Oxygen <=> 3-Hydroxyechinenone + 2 Oxidized ferredoxin + H2O (R07562, EC 1.14.15.24). Catalysed by beta-carotene 3-hydroxylase: NQP51_04450.
3-Hydroxyechinenone => Adonixanthin. 3-Hydroxyechinenone + 2 Reduced ferredoxin + H+ + Oxygen <=> Adonixanthin + 2 Oxidized ferredoxin + H2O (R07570, EC 1.14.15.24). Catalysed by beta-carotene 3-hydroxylase: NQP51_04450.

Modules complete in this genome
Lycopene biosynthesis, geranylgeranyl-PP => lycopene (M00097)
Zeaxanthin biosynthesis, lycopene => beta-carotene => zeaxanthin (M01045)
